Organism: Paraburkholderia bannensis. Proteins placed by automatic annotation (unreviewed entries).

Other members. Genes: F4827_004843 (A0A7W9U0W6), F4827_005654 (A0A7W9U2E0)

Pathway: hopanoid biosynthesis (secondary metabolite biosynthesis) in Paraburkholderia bannensis.
